# Predicted complex KEX1-VAN1
Organism: Saccharomyces cerevisiae S288C
Complex Portal accession: CPX-27536

Components:
KEX1 (Pheromone-processing carboxypeptidase KEX1, UniProt P09620)
VAN1 (Mannan polymerase I complex VAN1 subunit, UniProt P23642)

Evidence: machine learning method evidence used in automatic assertion (ECO:0008004)